Menaquinone biosynthesis in Erythrocercus mccallii

Class: Quinol/quinone metabolism. Proteins placed by automatic annotation (unreviewed entries).

Member: 4-hydroxybenzoate polyprenyltransferase (EC 2.5.1.39). Genes: Ubiad1 (ERYMCC_R10883, A0A7K5PKZ9)
  menadiol + (2E,6E,10E)-geranylgeranyl diphosphate = menaquinol-4 + diphosphate [RHEA:74083]
  all-trans-decaprenyl diphosphate + 4-hydroxybenzoate = 4-hydroxy-3-(all-trans-decaprenyl)benzoate + diphosphate [RHEA:44564]
